Menaquinone biosynthesis in Kribbella flavida DSM 17836

Class: Quinol/quinone metabolism. Proteins placed by automatic annotation (unreviewed entries).

Sub-pathway: menaquinol from 1,4-dihydroxy-2-naphthoate
Step 1 of 2: 1,4-dihydroxy-2-naphthoate polyprenyltransferase (EC 2.5.1.74). Genes: menA (Kfla_6313, D2PVS5)
  an all-trans-polyprenyl diphosphate + 1,4-dihydroxy-2-naphthoate + H(+) = a 2-demethylmenaquinol + CO2 + diphosphate [RHEA:26478]
Step 2 of 2: demethylmenaquinone methyltransferase (EC 2.1.1.163). Genes: menG (Kfla_6300, D2PVR3)
  a 2-demethylmenaquinol + S-adenosyl-L-methionine = a menaquinol + S-adenosyl-L-homocysteine + H(+) [RHEA:42640]

Not placed at a step:
Member: o-succinylbenzoate synthase (EC 4.2.1.113). Genes: menC (Kfla_6311, D2PVS3)
  (1R,6R)-6-hydroxy-2-succinyl-cyclohexa-2,4-diene-1-carboxylate = 2-succinylbenzoate + H2O [RHEA:10196]
Member: 2-succinyl-5-enolpyruvyl-6-hydroxy-3-cyclohexene-1-carboxylic-acid synthase (EC 2.2.1.9). Genes: menD (Kfla_6310, D2PVS2)
  isochorismate + 2-oxoglutarate + H(+) = 5-enolpyruvoyl-6-hydroxy-2-succinyl-cyclohex-3-ene-1-carboxylate + CO2 [RHEA:25593]
Member: 1,4-dihydroxy-2-naphthoyl-CoA synthase (EC 4.1.3.36). Genes: menB (Kfla_0324, D2PTD2)
  2-succinylbenzoyl-CoA + H(+) = 1,4-dihydroxy-2-naphthoyl-CoA + H2O [RHEA:26562]
Other members. Genes: Kfla_4919 (D2Q1Y9)
